Fructose and mannose metabolism in Homo sapiens
Subsystem of ecHepG2 (ecModels, ecHepG2), a genome-scale metabolic model of Homo sapiens. It holds 36 reactions and 21 genes.

- ATP + fructose-6-phosphate → pmet_HMR_4297 in the cytosol. (arm), encoded by PFKFB4 or PFKFB2 or PFKFB1 or PFKFB3.
- pmet_HMR_4297 [cytosol] + 0.0019841 prot_Q16877 [extracellular] → ADP [cytosol] + fructose-2,6-bisphosphate [cytosol]. (No1), encoded by PFKFB4.
- pmet_HMR_4297 [cytosol] + 0.0019841 prot_O60825 [extracellular] → ADP [cytosol] + fructose-2,6-bisphosphate [cytosol]. (No2), encoded by PFKFB2.
- pmet_HMR_4297 [cytosol] + 0.0019841 prot_P16118 [extracellular] → ADP [cytosol] + fructose-2,6-bisphosphate [cytosol]. (No3), encoded by PFKFB1.
- pmet_HMR_4297 [cytosol] + 0.0019841 prot_Q16875 [extracellular] → ADP [cytosol] + fructose-2,6-bisphosphate [cytosol]. (No4), encoded by PFKFB3.
- D-glucitol [cytosol] + NAD+ [cytosol] + 0.00010288 prot_Q00796 [extracellular] → fructose [cytosol] + H+ [cytosol] + NADH [cytosol]. (No1), encoded by SORD.
- ATP + fructose → pmet_HMR_4319 in the cytosol. (arm), encoded by HKDC1 or HK2.
- 4.4587e-06 prot_Q2TB90 [extracellular] + pmet_HMR_4319 [cytosol] → ADP [cytosol] + fructose-6-phosphate [cytosol]. (No1), encoded by HKDC1.
- fructose-6-phosphate [cytosol] + 9.2593e-05 prot_P34949 [extracellular] → mannose-6-phosphate [cytosol]. (No1), encoded by MPI.
- mannose-6-phosphate → pmet_HMR_4385 in the cytosol. (arm), encoded by POLR3H or PMM1 or PMM2.
- pmet_HMR_4385 [cytosol] + 6.3131e-05 prot_Q9Y535 [extracellular] → mannose-1-phosphate [cytosol]. (No1), encoded by POLR3H.
- GDP + mannose-1-phosphate → pmet_HMR_4386 in the cytosol. (arm), encoded by GMPPA or RNF123 or GMPPB or AMIGO3.
- pmet_HMR_4386 [cytosol] + 1.418e-06 prot_Q96IJ6 [extracellular] → GDP-mannose [cytosol] + Pi [cytosol]. (No1), encoded by GMPPA.
- GDP-mannose [cytosol] + 0.00034722 prot_O60547 [extracellular] → GDP-4-dehydro-6-deoxy-D-mannose [cytosol] + H2O [cytosol]. (No1), encoded by GMDS.
- GDP-4-dehydro-6-deoxy-D-mannose [cytosol] + H+ [cytosol] + NADH [cytosol] + 0.00037037 prot_Q13630 [extracellular] → GDP-L-fucose [cytosol] + NAD+ [cytosol]. (No1), encoded by GFUS.
- GDP-L-fucose [cytosol] + PPi [cytosol] + 7.716e-05 prot_O14772 [extracellular] → GTP [cytosol] + L-fucose-1-phosphate [cytosol]. (No1), encoded by FPGT.
- GTP [cytosol] + L-fucose-1-phosphate [cytosol] + 0.00011111 prot_O14772 [extracellular] → GDP-L-fucose [cytosol] + PPi [cytosol]. (reversible) (No1), encoded by FPGT.
- ADP [cytosol] + L-fucose-1-phosphate [cytosol] + 0.00073099 prot_Q8N0W3 [extracellular] → 6-deoxy-L-galactose [cytosol] + ATP [cytosol]. (reversible) (No1), encoded by FCSK.
- 6-deoxy-L-galactose [cytosol] + ATP [cytosol] + 0.00073099 prot_Q8N0W3 [extracellular] → ADP [cytosol] + L-fucose-1-phosphate [cytosol]. (No1), encoded by FCSK.
- pmet_HMR_4386 [cytosol] + 2.4155e-07 prot_Q5XPI4 [extracellular] → GDP-mannose [cytosol] + Pi [cytosol]. (No2), encoded by RNF123.
- pmet_HMR_4386 [cytosol] + 1.418e-06 prot_Q9Y5P6 [extracellular] → GDP-mannose [cytosol] + Pi [cytosol]. (No3), encoded by GMPPB.
- pmet_HMR_4386 [cytosol] + 1.418e-06 prot_Q86WK7 [extracellular] → GDP-mannose [cytosol] + Pi [cytosol]. (No4), encoded by AMIGO3.
- GTP + mannose-1-phosphate → pmet_HMR_4387 in the cytosol. (arm), encoded by GMPPA or GMPPB.
- 1.418e-06 prot_Q96IJ6 [extracellular] + pmet_HMR_4387 [cytosol] → GDP-mannose [cytosol] + PPi [cytosol]. (No1), encoded by GMPPA.
- 1.418e-06 prot_Q9Y5P6 [extracellular] + pmet_HMR_4387 [cytosol] → GDP-mannose [cytosol] + PPi [cytosol]. (No2), encoded by GMPPB.
- pmet_HMR_4385 [cytosol] + 6.3131e-05 prot_Q92871 [extracellular] → mannose-1-phosphate [cytosol]. (No2), encoded by PMM1.
- pmet_HMR_4385 [cytosol] + 6.3131e-05 prot_O15305 [extracellular] → mannose-1-phosphate [cytosol]. (No3), encoded by PMM2.
- mannose-6-phosphate [cytosol] + 9.2593e-05 prot_P34949 [extracellular] → fructose-6-phosphate [cytosol]. (reversible) (No1), encoded by MPI.
- 4.4587e-06 prot_P52789 [extracellular] + pmet_HMR_4319 [cytosol] → ADP [cytosol] + fructose-6-phosphate [cytosol]. (No2), encoded by HK2.
- fructose [cytosol] + H+ [cytosol] + NADH [cytosol] + 1.4111e-05 prot_Q00796 [extracellular] → D-glucitol [cytosol] + NAD+ [cytosol]. (reversible) (No1), encoded by SORD.
- D-glucitol + NADP+ → pmet_HMR_4316 in the cytosol. (arm), encoded by AKR1B1 or AKR1B10.
- pmet_HMR_4316 [cytosol] + 1.9425e-06 prot_P15121 [extracellular] → glucose [cytosol] + H+ [cytosol] + NADPH [cytosol]. (No1), encoded by AKR1B1.
- glucose + H+ + NADPH → pmet_HMR_4316_REV in the cytosol. (reversible) (arm), encoded by AKR1B1 or AKR1B10.
- 1.9425e-06 prot_P15121 [extracellular] + pmet_HMR_4316_REV [cytosol] → D-glucitol [cytosol] + NADP+ [cytosol]. (reversible) (No1), encoded by AKR1B1.
- 1.5518e-06 prot_O60218 [extracellular] + pmet_HMR_4316_REV [cytosol] → D-glucitol [cytosol] + NADP+ [cytosol]. (reversible) (No2), encoded by AKR1B10.
- pmet_HMR_4316 [cytosol] + 1.1067e-06 prot_O60218 [extracellular] → glucose [cytosol] + H+ [cytosol] + NADPH [cytosol]. (No2), encoded by AKR1B10.